N-Glycan biosynthesis - Laccaria bicolor
KEGG pathway lbc00510
Organism: Laccaria bicolor (Eukaryotes > Fungi > Basidiomycetes > Agaricomycetes)
Projected from a reference pathway through KEGG orthologs, so not all of it need apply to this organism.
Class: Metabolism > Glycan biosynthesis and metabolism

[N-glycan precursor biosynthesis (module M00055, partly present)]
Step 1: Dolichyl phosphate => N-Acetyl-D-glucosaminyldiphosphodolichol. UDP-N-acetyl-alpha-D-glucosamine + Dolichyl phosphate <=> UMP + N-Acetyl-D-glucosaminyldiphosphodolichol (R05969, EC 2.7.8.15). Catalysed by UDP-N-acetylglucosamine--dolichyl-phosphate N-acetylglucosaminephosphotransferase: ALG7 (LACBIDRAFT_309240).
Step 2: N-Acetyl-D-glucosaminyldiphosphodolichol => N,N'-Chitobiosyldiphosphodolichol. UDP-N-acetyl-D-glucosamine + N-Acetyl-D-glucosaminyldiphosphodolichol <=> UDP + N,N'-Chitobiosyldiphosphodolichol (R05970, EC 2.4.1.141). Catalysed by beta-1,4-N-acetylglucosaminyltransferase: LACBIDRAFT_247298.
Step 3: N,N'-Chitobiosyldiphosphodolichol => (GlcNAc)2 (Man)1 (PP-Dol)1. GDP-D-mannose + N,N'-Chitobiosyldiphosphodolichol <=> GDP + G00003 (R05972, EC 2.4.1.142). Catalysed by beta-1,4-mannosyltransferase: ALG1 (LACBIDRAFT_300879).
Step 4: (GlcNAc)2 (Man)1 (PP-Dol)1 => (GlcNAc)2 (Man)2 (PP-Dol)1. GDP-D-mannose + G00003 <=> GDP + G00004 (R05973, EC 2.4.1.132). Catalysed by alpha-1,3/alpha-1,6-mannosyltransferase: ALG2 (LACBIDRAFT_247825).
Step 5: (GlcNAc)2 (Man)2 (PP-Dol)1 => (GlcNAc)2 (Man)3 (PP-Dol)1. GDP-D-mannose + G00004 <=> GDP + G00005 (R06238, EC 2.4.1.257). Catalysed by alpha-1,3/alpha-1,6-mannosyltransferase: ALG2.
Step 6: (GlcNAc)2 (Man)3 (PP-Dol)1 => (GlcNAc)2 (Man)4 (PP-Dol)1. G00005 + GDP-D-mannose <=> G10526 + GDP (R06127, EC 2.4.1.131). Catalysed by alpha-1,2-mannosyltransferase: ALG11 (LACBIDRAFT_399402).
Step 7: (GlcNAc)2 (Man)4 (PP-Dol)1 => (GlcNAc)2 (Man)5 (PP-Dol)1. G10526 + GDP-D-mannose <=> G00006 + GDP (R06128, EC 2.4.1.131). Catalysed by alpha-1,2-mannosyltransferase: ALG11.
Step 8: (GlcNAc)2 (Man)5 (PP-Dol)1 => (GlcNAc)2 (Man)6 (PP-Dol)1. Dolichyl phosphate D-mannose + G00006 <=> Dolichyl phosphate + G10595 (R06258, EC 2.4.1.258). Catalysed by alpha-1,3-mannosyltransferase: ALG3 (LACBIDRAFT_247511).
Step 9: (GlcNAc)2 (Man)6 (PP-Dol)1 => (GlcNAc)2 (Man)7 (PP-Dol)1. Reaction R06259. No gene is listed for this step.
Step 10: (GlcNAc)2 (Man)7 (PP-Dol)1 => (GlcNAc)2 (Man)8 (PP-Dol)1. Dolichyl phosphate D-mannose + G10596 <=> Dolichyl phosphate + G10597 (R06260, EC 2.4.1.260). Catalysed by alpha-1,6-mannosyltransferase: ALG12 (LACBIDRAFT_302539).
Step 11: (GlcNAc)2 (Man)8 (PP-Dol)1 => (GlcNAc)2 (Man)9 (PP-Dol)1. Reaction R06261. No gene is listed for this step.
Step 12: From the substrate of step 1: Dolichyl phosphate => Dolichyl beta-D-glucosyl phosphate. UDP-glucose + Dolichyl phosphate <=> UDP + Dolichyl beta-D-glucosyl phosphate (R01005, EC 2.4.1.117). Catalysed by dolichyl-phosphate beta-glucosyltransferase: LACBIDRAFT_187907.
Step 13: Dolichyl beta-D-glucosyl phosphate + (GlcNAc)2 (Man)9 (PP-Dol)1 => (Glc)1 (GlcNAc)2 (Man)9 (PP-Dol)1. Dolichyl D-glucosyl phosphate + G00007 <=> Dolichyl phosphate + G10598 (R06262, EC 2.4.1.267). Catalysed by alpha-1,3-glucosyltransferase: ALG6 (LACBIDRAFT_399393).
Step 14: (Glc)1 (GlcNAc)2 (Man)9 (PP-Dol)1 => (Glc)2 (GlcNAc)2 (Man)9 (PP-Dol)1. Dolichyl D-glucosyl phosphate + G10598 <=> Dolichyl phosphate + G10599 (R06263, EC 2.4.1.265). Catalysed by alpha-1,3-glucosyltransferase: ALG8 (LACBIDRAFT_311682).
Step 15: (Glc)2 (GlcNAc)2 (Man)9 (PP-Dol)1 => (Glc)3 (GlcNAc)2 (Man)9 (PP-Dol)1. Dolichyl D-glucosyl phosphate + G10599 <=> Dolichyl phosphate + G00008 (R06264, EC 2.4.1.256). Catalysed by alpha-1,2-glucosyltransferase: ALG10 (LACBIDRAFT_399396).

[N-glycan precursor trimming (module M00073, partly present)]
Step 1: (Glc)3 (GlcNAc)2 (Man)9 (Asn)1 => (Glc)2 (GlcNAc)2 (Man)9 (Asn)1. Reaction R05979. No gene is listed for this step.
Step 2: (Glc)2 (GlcNAc)2 (Man)9 (Asn)1 => (Glc)1 (GlcNAc)2 (Man)9 (Asn)1. H2O + G00171 <=> D-Glucose + G00010 (R05980, EC 3.2.1.207). Catalysed by mannosyl-oligosaccharide alpha-1,3-glucosidase: LACBIDRAFT_255261.
Step 3: (Glc)1 (GlcNAc)2 (Man)9 (Asn)1 => (GlcNAc)2 (Man)9 (Asn)1. H2O + G00010 <=> D-Glucose + G00011 (R05981, EC 3.2.1.207). Catalysed by mannosyl-oligosaccharide alpha-1,3-glucosidase: LACBIDRAFT_255261.
Step 4: (GlcNAc)2 (Man)9 (Asn)1 => (GlcNAc)2 (Man)8 (Asn)1. H2O + G00011 <=> D-Mannose + G10694 (R06722, EC 3.2.1.209). Catalysed by endoplasmic reticulum Man9GlcNAc2 1,2-alpha-mannosidase: LACBIDRAFT_228999, LACBIDRAFT_255188, LACBIDRAFT_305436.
Step 5: (GlcNAc)2 (Man)8 (Asn)1 => (GlcNAc)2 (Man)5 (Asn)1. G10694 + 3 H2O <=> G00012 + 3 D-Mannose (R12479, EC 3.2.1.113). Catalysed by mannosyl-oligosaccharide alpha-1,2-mannosidase: LACBIDRAFT_190685, LACBIDRAFT_256256.

[Further reactions]
- (GlcNAc)4 (Man)3 (Asn)1 => (GlcNAc)5 (Man)3 (Asn)1. UDP-N-acetyl-D-glucosamine + G00015 <=> UDP + G00019 (R05986, EC 2.4.1.144). Catalysed by beta-1,4-mannosyl-glycoprotein beta-1,4-N-acetylglucosaminyltransferase: LACBIDRAFT_296226.
- (Glc)3 (GlcNAc)2 (Man)9 (PP-Dol)1 + Protein asparagine => Dolichyl diphosphate + (Glc)3 (GlcNAc)2 (Man)9 (Asn)1. Protein asparagine + G00008 <=> Dolichyl diphosphate + G00009 (R05976, EC 2.4.99.18). Catalysed by dolichyl-diphosphooligosaccharide---protein glycosyltransferase subunit 4: LACBIDRAFT_317209; dolichyl-diphosphooligosaccharide---protein glycosyltransferase: STT3 (LACBIDRAFT_305018); dolichyl-diphosphooligosaccharide---protein glycosyltransferase subunit 1 (ribophorin I): OST1 (LACBIDRAFT_319573); dolichyl-diphosphooligosaccharide---protein glycosyltransferase subunit 2 (ribophorin II): SWP1 (LACBIDRAFT_297666); dolichyl-diphosphooligosaccharide---protein glycosyltransferase subunit DAD1/OST2: OST2 (LACBIDRAFT_312020); dolichyl-diphosphooligosaccharide---protein glycosyltransferase subunit 3/6: OST3 (LACBIDRAFT_305996); dolichyl-diphosphooligosaccharide---protein glycosyltransferase subunit DDOST/WBP1: WBP1 (LACBIDRAFT_315784).
- GDP-mannose + Dolichyl phosphate => Dolichyl phosphate D-mannose. GDP-mannose + Dolichyl phosphate <=> GDP + Dolichyl phosphate D-mannose (R01009, EC 2.4.1.83). Catalysed by dolichol-phosphate mannosyltransferase: DPM1 (LACBIDRAFT_297861); dolichol phosphate-mannose biosynthesis regulatory protein: LACBIDRAFT_244765; dolichol-phosphate mannosyltransferase subunit 3: LACBIDRAFT_175162.
- Dolichyl diphosphate => Dolichyl phosphate. Dolichyl diphosphate + H2O <=> Dolichyl phosphate + Orthophosphate (R01004, EC 3.6.1.43). Catalysed by dolichyldiphosphatase: LACBIDRAFT_317313.

[Interactions and regulation (reference wiring, genes placed by orthology)]
- LACBIDRAFT_228999 [MAN1B]/LACBIDRAFT_255188 [MAN1B]/LACBIDRAFT_305436 [MAN1B] is linked to LACBIDRAFT_190685 [MAN1A_C]/LACBIDRAFT_256256 [MAN1A_C] (relation type not given).

[Modules complete in this genome]
- N-glycosylation by oligosaccharyltransferase (M00072)
